Pathway: RNA degradation - Spirosoma linguale
KEGG pathway sli03018
Organism: Spirosoma linguale (Prokaryotes > Bacteria > Bacteroidota > Spirosoma)
The steps and any description are KEGG's general ones. This genome's genes are matched to them by orthology.
Class: Genetic Information Processing > Folding, sorting and degradation

## Genes
- Slin_5032: enolase [K01689; EC 4.2.1.11]
- Slin_6967: enolase [K01689; EC 4.2.1.11]
- Slin_1986: polyribonucleotide nucleotidyltransferase [K00962; EC 2.7.7.8]
- Slin_1766: DEAD/DEAH box helicase domain protein [K11927; EC 5.6.2.7]
- Slin_2449: DEAD/DEAH box helicase domain protein [K11927; EC 5.6.2.7]
- Slin_3329: DEAD/DEAH box helicase domain protein [K11927; EC 5.6.2.7]
- Slin_3330: DEAD/DEAH box helicase domain protein [K11927; EC 5.6.2.7]
- Slin_5691: DEAD/DEAH box helicase domain protein [K11927; EC 5.6.2.7]
- Slin_5873: ribonuclease R [K12573; EC 3.1.13.1]
- Slin_0250: DEAD/DEAH box helicase domain protein [K05592; EC 5.6.2.7]
- Slin_0035: ATP-dependent DNA helicase RecQ [K03654; EC 5.6.2.4]
- Slin_5465: ATP-dependent DNA helicase, RecQ family [K03654; EC 5.6.2.4]
- Slin_5963: ATP-dependent DNA helicase RecQ [K03654; EC 5.6.2.4]
- Slin_1295: transcription termination factor Rho [K03628]
- Slin_0284: metal dependent phosphohydrolase [K18682; EC 3.1.-.-]
- Slin_4275: 6-phosphofructokinase [K00850; EC 2.7.1.11]
- Slin_2212: chaperone protein DnaK [K04043]
- Slin_0984: chaperonin GroEL [K04077; EC 5.6.1.7]
- Slin_2997: Polyphosphate kinase [K00937; EC 2.7.4.1]
